MapMan bin: Chromatin organisation > post-translational histone modification > histone deacetylation > HD1 histone deacetylase family > class-I histone deacetylase activities > SNL-HDA19 histone deacetylase complex > key scaffold component SNL
Species: Tarenaya hassleriana
Database: MapMan bin assignment (PLAZA 5.0)
Identifier: 12.3.2.1.1.2.2
Parent bin: Chromatin organisation > post-translational histone modification > histone deacetylation > HD1 histone deacetylase family > class-I histone deacetylase activities > SNL-HDA19 histone deacetylase complex

Genes assigned to this bin (7):
THA.LOC104805422, THA.LOC104808829, THA.LOC104819649, THA.LOC104821055, THA.LOC104822068, THA.LOC104822375, THA.LOC104823669
